1-deoxy-D-xylulose 5-phosphate biosynthesis in Stakelama pacifica

Class: Metabolic intermediate biosynthesis. Proteins placed by automatic annotation (unreviewed entries).

Sub-pathway: 1-deoxy-D-xylulose 5-phosphate from D-glyceraldehyde 3-phosphate and pyruvate
Step 1 of 1: 1-deoxy-D-xylulose-5-phosphate synthase (EC 2.2.1.7). Genes: dxs (EV664_11525, A0A4R6FCD7)
  D-glyceraldehyde 3-phosphate + pyruvate + H(+) = 1-deoxy-D-xylulose 5-phosphate + CO2 [RHEA:12605]
